L-phenylalanine biosynthesis in Turicimonas muris

Class: Amino-acid biosynthesis. Proteins placed by automatic annotation (unreviewed entries).

Sub-pathway: phenylpyruvate from prephenate
Step 1 of 1: prephenate dehydratase (EC 4.2.1.51); chorismate mutase (EC 5.4.99.5). Genes: ADH67_01715 (A0A227KR97)
  prephenate + H(+) = 3-phenylpyruvate + CO2 + H2O [RHEA:21648]
  chorismate = prephenate [RHEA:13897]
